# Cyanoamino acid metabolism - Occallatibacter riparius
KEGG pathway orp00460
Organism: Occallatibacter riparius (Prokaryotes > Bacteria > Acidobacteriota > Occallatibacter)
Projected from a reference pathway through KEGG orthologs, so not all of it need apply to this organism.
Only part of this genome's gene assignments is listed here.
Class: Metabolism > Metabolism of other amino acids

Reactions
* 3-Cyano-L-alanine => gamma-Glutamyl-beta-cyanoalanine. 3-Cyano-L-alanine + L-Glutamate <=> gamma-Glutamyl-beta-cyanoalanine + H2O (R03970, EC 2.3.2.2). Catalysed by gamma-glutamyltranspeptidase / glutathione hydrolase: ggt (MOP44_07680).
* 3-Aminopropiononitrile => gamma-Glutamyl-beta-aminopropiononitrile. 3-Aminopropiononitrile + L-Glutamate <=> gamma-Glutamyl-beta-aminopropiononitrile + H2O (R03971, EC 2.3.2.2). Catalysed by gamma-glutamyltranspeptidase / glutathione hydrolase: ggt.
* Dhurrin => (S)-4-Hydroxymandelonitrile. Dhurrin + H2O <=> (S)-4-Hydroxymandelonitrile + beta-D-Glucose (R10035, EC 3.2.1.21). Catalysed by beta-glucosidase: bglX (MOP44_03125), bglX (MOP44_15990), MOP44_26810; beta-glucosidase: MOP44_05065.
* Prunasin => Mandelonitrile. Prunasin + H2O <=> Mandelonitrile + D-Glucose (R02558, EC 3.2.1.21). Catalysed by beta-glucosidase: bglX, MOP44_26810; beta-glucosidase: MOP44_05065.
* Amygdalin => Prunasin. Prunasin + D-Glucose <=> Amygdalin + H2O (R02985, EC 3.2.1.21). Catalysed by beta-glucosidase: bglX, MOP44_26810; beta-glucosidase: MOP44_05065.
* Lotaustralin => (2R)-2-Hydroxy-2-methylbutanenitrile. Lotaustralin + H2O <=> (2R)-2-Hydroxy-2-methylbutanenitrile + beta-D-Glucose (R10039, EC 3.2.1.21). Catalysed by beta-glucosidase: bglX, MOP44_26810; beta-glucosidase: MOP44_05065.
* Linamarin => Acetone cyanohydrin. Linamarin + H2O <=> Acetone cyanohydrin + beta-D-Glucose (R10040, EC 3.2.1.21). Catalysed by beta-glucosidase: bglX, MOP44_26810; beta-glucosidase: MOP44_05065.
